Multi-process regulation > Rop-GTPase regulatory system
Ceratophyllum demersum, MapMan bin assignment (PLAZA 5.0)

Identifier: 27.4
Parent bin: Multi-process regulation
Child terms with annotated genes: Multi-process regulation > Rop-GTPase regulatory system > small GTPase (ROP) (5); Multi-process regulation > Rop-GTPase regulatory system > ROP-activating protein (RopGAP) (8); Multi-process regulation > Rop-GTPase regulatory system > RopGEF guanine nucleotide exchange factor activities (15); Multi-process regulation > Rop-GTPase regulatory system > guanine nucleotide dissociation inhibitor (RopGDI) (4); Multi-process regulation > Rop-GTPase regulatory system > ROP GTPase effector activities (21); Multi-process regulation > Rop-GTPase regulatory system > GTPase interactive protein kinase (RBK/RRK) (1)

Multi-process regulation > Rop-GTPase regulatory system > small GTPase (ROP) (5):
- CDE10G0185
- CDE05G3001
- CDE02G2703
- CDE05G1636
- CDE04G1015

Multi-process regulation > Rop-GTPase regulatory system > ROP-activating protein (RopGAP) (8):
CDE04G2466, CDE06G0225, CDE08G1061, CDE05G0763, CDE10G0910, CDE10G0551, CDE11G1143, CDE08G1603

Multi-process regulation > Rop-GTPase regulatory system > RopGEF guanine nucleotide exchange factor activities (15):
CDE05G3161, CDE05G1559, CDE08G0995, CDE05G3108, CDE05G1643, CDE12G0201, CDE05G1449, CDE04G1280, CDE02G1915, CDE02G3760, CDE04G0252, CDE04G1239, CDE08G0478, CDE05G2592, CDE05G3430

Multi-process regulation > Rop-GTPase regulatory system > guanine nucleotide dissociation inhibitor (RopGDI) (4):
CDE07G0796, CDE09G1337, CDE02G2138, CDE04G0241

Multi-process regulation > Rop-GTPase regulatory system > ROP GTPase effector activities (21):
- CDE02G1518
- CDE07G1173
- CDE05G2839
- CDE02G1976
- CDE04G1746
- CDE02G3314
- CDE06G2111
- CDE04G0944
- CDE06G2730
- CDE08G0277
- CDE05G2564
- CDE10G0568
- CDE05G1866
- CDE02G3259
- CDE10G0657
- CDE05G1344
- CDE02G0466
- CDE01G0322
- CDE02G2317
- CDE09G1283
- CDE01G0395

Multi-process regulation > Rop-GTPase regulatory system > GTPase interactive protein kinase (RBK/RRK) (1):
- CDE02G2874
